Set: MIRBASE_MIR8666
Species: Gossypium raimondii
Database: PlantGSEA
Description: Predicted targets of miR8666

Genes (11):
- Gorai.002G186400
- Gorai.004G049400
- Gorai.005G136700
- Gorai.008G188100
- Gorai.009G252800
- Gorai.009G360400
- Gorai.011G126500
- Gorai.011G170600
- Gorai.013G097700
- Gorai.013G179800
- Gorai.013G246300
